# Citrate cycle (TCA cycle) - Corynebacterium bovis
KEGG pathway cbov00020
Organism: Corynebacterium bovis (Prokaryotes > Bacteria > Actinomycetota > Corynebacterium)
The steps and any description are KEGG's general ones. This genome's genes are matched to them by orthology.
Only part of this genome's gene assignments is listed here.
Class: Metabolism > Carbohydrate metabolism

[Citrate cycle (TCA cycle, Krebs cycle) (module M00009, complete in this genome)]
Step 1: Acetyl-CoA + Oxaloacetate <=> Citrate. Citrate + CoA <=> Acetyl-CoA + H2O + Oxaloacetate (R00351, EC 2.3.3.1). Catalysed by citrate synthase: gltA2 (CBOVI_08280).
Step 2: Citrate <=> Isocitrate. Citrate <=> cis-Aconitate + H2O (R01325, EC 4.2.1.3). Catalysed by aconitate hydratase: acn (CBOVI_05600). Then: Isocitrate <=> cis-Aconitate + H2O (R01900, EC 4.2.1.3). Catalysed by aconitate hydratase: acn. Alternatively: Citrate <=> Isocitrate (R01324, EC 4.2.1.3). Catalysed by aconitate hydratase: acn.
Step 3: Isocitrate => 2-Oxoglutarate. Isocitrate + NADP+ <=> Oxalosuccinate + NADPH + H+ (R01899, EC 1.1.1.42). Catalysed by isocitrate dehydrogenase: icd (CBOVI_02430). Then: Oxalosuccinate <=> 2-Oxoglutarate + CO2 (R00268, EC 1.1.1.42). Catalysed by isocitrate dehydrogenase: icd. Alternatively: Isocitrate + NADP+ <=> 2-Oxoglutarate + CO2 + NADPH + H+ (R00267, EC 1.1.1.42). Catalysed by isocitrate dehydrogenase: icd.
Step 4: 2-Oxoglutarate + Enzyme N6-(lipoyl)lysine => [Dihydrolipoyllysine-residue succinyltransferase] S-succinyldihydrolipoyllysine. 2-Oxoglutarate + Thiamin diphosphate <=> 3-Carboxy-1-hydroxypropyl-ThPP + CO2 (R00621, EC 1.2.4.2). Catalysed by multifunctional 2-oxoglutarate metabolism enzyme: odhA (CBOVI_03795). Then: 3-Carboxy-1-hydroxypropyl-ThPP + Enzyme N6-(lipoyl)lysine <=> [Dihydrolipoyllysine-residue succinyltransferase] S-succinyldihydrolipoyllysine + Thiamin diphosphate (R03316, EC 1.2.4.2). Catalysed by multifunctional 2-oxoglutarate metabolism enzyme: odhA. Alternatively: 2-Oxoglutarate + Enzyme N6-(lipoyl)lysine <=> [Dihydrolipoyllysine-residue succinyltransferase] S-succinyldihydrolipoyllysine + CO2 (R01700, EC 1.2.4.2). Catalysed by multifunctional 2-oxoglutarate metabolism enzyme: odhA.
Step 5: [Dihydrolipoyllysine-residue succinyltransferase] S-succinyldihydrolipoyllysine <=> Succinyl-CoA + Enzyme N6-(dihydrolipoyl)lysine. Succinyl-CoA + Enzyme N6-(dihydrolipoyl)lysine <=> CoA + [Dihydrolipoyllysine-residue succinyltransferase] S-succinyldihydrolipoyllysine (R02570, EC 2.3.1.61). Catalysed by multifunctional 2-oxoglutarate metabolism enzyme: odhA.
Step 6: Enzyme N6-(dihydrolipoyl)lysine <=> Enzyme N6-(lipoyl)lysine. Enzyme N6-(dihydrolipoyl)lysine + NAD+ <=> Enzyme N6-(lipoyl)lysine + NADH + H+ (R07618, EC 1.8.1.4). Catalysed by dihydrolipoyl dehydrogenase: lpd (CBOVI_01390).
Step 7: Succinyl-CoA <=> Succinate. Succinyl-CoA + Acetate <=> Acetyl-CoA + Succinate (R10343, EC 2.8.3.18). Catalysed by succinyl-CoA:acetate CoA-transferase: cat1 (CBOVI_08450).
Step 8: Succinate <=> Fumarate. Quinone + Succinate <=> Hydroquinone + Fumarate (R02164, EC 1.3.5.1). Catalysed by succinate dehydrogenase flavoprotein subunit: frdA (CBOVI_01420); succinate dehydrogenase iron-sulfur subunit: frdB (CBOVI_01425); succinate dehydrogenase cytochrome b subunit: CBOVI_01415.
Step 9: Fumarate <=> (S)-Malate. (S)-Malate <=> Fumarate + H2O (R01082, EC 4.2.1.2). Catalysed by fumarate hydratase, class II: fumC (CBOVI_03555).
Step 10: (S)-Malate => Oxaloacetate. (S)-Malate + NAD+ <=> Oxaloacetate + NADH + H+ (R00342, EC 1.1.1.37). Catalysed by malate dehydrogenase: mdh (CBOVI_07630). Alternatively: (S)-Malate + Quinone <=> Oxaloacetate + Hydroquinone (R00361, EC 1.1.5.4). Catalysed by malate dehydrogenase (quinone): mqo (CBOVI_04595).

[Pyruvate oxidation, pyruvate => acetyl-CoA (module M00307, complete in this genome)]
Step 1: Pyruvate + Thiamin diphosphate => 2-(alpha-Hydroxyethyl)thiamine diphosphate. Pyruvate + Thiamin diphosphate <=> 2-(alpha-Hydroxyethyl)thiamine diphosphate + CO2 (R00014, EC 1.2.4.1). Catalysed by pyruvate dehydrogenase E1 component: aceE (CBOVI_07050).
Step 2: 2-(alpha-Hydroxyethyl)thiamine diphosphate + Enzyme N6-(lipoyl)lysine <=> [Dihydrolipoyllysine-residue acetyltransferase] S-acetyldihydrolipoyllysine + Thiamin diphosphate (R03270, EC 1.2.4.1). Catalysed by pyruvate dehydrogenase E1 component: aceE.
Step 3: [Dihydrolipoyllysine-residue acetyltransferase] S-acetyldihydrolipoyllysine <=> Acetyl-CoA + Enzyme N6-(dihydrolipoyl)lysine. Acetyl-CoA + Enzyme N6-(dihydrolipoyl)lysine <=> CoA + [Dihydrolipoyllysine-residue acetyltransferase] S-acetyldihydrolipoyllysine (R02569, EC 2.3.1.12). Catalysed by pyruvate dehydrogenase E2 component (dihydrolipoyllysine-residue acetyltransferase): dlaT (CBOVI_06855).
Alternative to steps 1-3: Pyruvate => Acetyl-CoA. Pyruvate + CoA + NAD+ <=> Acetyl-CoA + CO2 + NADH + H+ (R00209, EC 1.2.1.104). Catalysed by pyruvate dehydrogenase E1 component: aceE; dihydrolipoyl dehydrogenase: lpd; pyruvate dehydrogenase E2 component (dihydrolipoyllysine-residue acetyltransferase): dlaT.
Step 4: Enzyme N6-(dihydrolipoyl)lysine <=> Enzyme N6-(lipoyl)lysine. Reaction R07618 (lpd), as in step 6 of module M00009.

[Further reactions]
Oxaloacetate => Phosphoenolpyruvate. GTP + Oxaloacetate <=> GDP + Phosphoenolpyruvate + CO2 (R00431, EC 4.1.1.32). Catalysed by phosphoenolpyruvate carboxykinase (GTP): pckG (CBOVI_09660).
Oxaloacetate => Phosphoenolpyruvate. ITP + Oxaloacetate <=> IDP + Phosphoenolpyruvate + CO2 (R00726, EC 4.1.1.32). Catalysed by phosphoenolpyruvate carboxykinase (GTP): pckG.

[Modules complete in this genome]
Citrate cycle, first carbon oxidation, oxaloacetate => 2-oxoglutarate (M00010)
Citrate cycle, second carbon oxidation, 2-oxoglutarate => oxaloacetate (M00011)
Gluconeogenesis, oxaloacetate => fructose-6P (M00003)
Citrate cycle (TCA cycle, Krebs cycle) (M00009)
Pyruvate oxidation, pyruvate => acetyl-CoA (M00307)
